Myo-inositol biosynthesis in Moelleriella libera RCEF 2490

Class: Polyol metabolism. Proteins placed by automatic annotation (unreviewed entries).

Sub-pathway: myo-inositol from D-glucose 6-phosphate
Step 1 of 2: inositol-3-phosphate synthase (EC 5.5.1.4). Genes: AAL_00936 (A0A166VB88)
  D-glucose 6-phosphate = 1D-myo-inositol 3-phosphate [RHEA:10716]
Step 2 of 2: inositol-phosphate phosphatase (EC 3.1.3.25). Genes: AAL_05256 (A0A168ASI8)
  a myo-inositol phosphate + H2O = myo-inositol + phosphate [RHEA:24056]
